Coenzyme A biosynthesis in Novipirellula galeiformis

Class: Cofactor biosynthesis. Proteins placed by automatic annotation (unreviewed entries).

Sub-pathway: CoA from (R)-pantothenate
Step 1 of 5: pantothenate kinase (EC 2.7.1.33). Genes: coaX (Pla52o_23620, A0A5C6CK10)
  (R)-pantothenate + ATP = (R)-4'-phosphopantothenate + ADP + H(+) [RHEA:16373]
Step 4 of 5: pantetheine-phosphate adenylyltransferase (EC 2.7.7.3). Genes: coaD (Pla52o_46300, A0A5C6C9R7)
  (R)-4'-phosphopantetheine + ATP + H(+) = 3'-dephospho-CoA + diphosphate [RHEA:19801]
Step 5 of 5: dephospho-CoA kinase (EC 2.7.1.24). Genes: coaE (Pla52o_44750, A0A5C6C9L0)
  3'-dephospho-CoA + ATP = ADP + CoA + H(+) [RHEA:18245]
